A KEGG organism pathway
Organism: Salipiger profundus (Prokaryotes > Bacteria > Alphaproteobacteria > Salipiger)
The steps and any description are KEGG's general ones. This genome's genes are matched to them by orthology.

[Reactions]
- L-Selenocysteine => L-Alanine + Hydrogen selenide. L-Selenocysteine + Reduced acceptor <=> Hydrogen selenide + L-Alanine + Acceptor (R03599, EC 4.4.1.16). Catalysed by cysteine desulfurase / selenocysteine lyase: Ga0080559_TMP4719, Ga0080559_TMP828.
- Hydrogen selenide => Selenophosphoric acid. ATP + Hydrogen selenide + H2O <=> AMP + Selenophosphoric acid + Orthophosphate (R03595, EC 2.7.9.3). Catalysed by selenide, water dikinase: Ga0080559_TMP871.
- Selenate => Adenylyl selenate. ATP + Selenate <=> Diphosphate + Adenylyl selenate (R04929, EC 2.7.7.4). Catalysed by sulfate adenylyltransferase: Ga0080559_TMP2563.
- L-Selenocystathionine => Selenohomocysteine. L-Selenocystathionine + H2O <=> Selenohomocysteine + Ammonia + Pyruvate (R04941, EC 4.4.1.13). Catalysed by cysteine-S-conjugate beta-lyase: Ga0080559_TMP1350.
- Selenohomocysteine => L-Selenomethionine. Selenohomocysteine + 5-Methyltetrahydropteroyltri-L-glutamate <=> L-Selenomethionine + Tetrahydropteroyltri-L-glutamate (R09365, EC 2.1.1.13). Catalysed by 5-methyltetrahydrofolate--homocysteine methyltransferase: Ga0080559_TMP2894, Ga0080559_TMP2895, Ga0080559_TMP4236, Ga0080559_TMP4237.
- L-Selenomethionine => Selenomethionyl-tRNA(Met). ATP + L-Selenomethionine + tRNA(Met) <=> AMP + Diphosphate + Selenomethionyl-tRNA(Met) (R04773, EC 6.1.1.10). Catalysed by methionyl-tRNA synthetase: Ga0080559_TMP1178.
- Selenite => Hydrogen selenide. Hydrogen selenide + 3 NADP+ + 3 H2O <=> Selenite + 3 NADPH + 5 H+ (R03596, EC 1.8.1.9). Catalysed by thioredoxin reductase (NADPH): Ga0080559_TMP2562.
- Methylselenic acid => Methaneselenol. 2 NADPH + 2 H+ + Methylselenic acid <=> 2 NADP+ + 2 H2O + Methaneselenol (R09372, EC 1.8.1.9). Catalysed by thioredoxin reductase (NADPH): Ga0080559_TMP2562.

The pathway described above: Selenocompound metabolism - Salipiger profundus
KEGG pathway tpro00450
Class: Metabolism > Metabolism of other amino acids
